Organism: Jatropha curcas

Inferred computationally, by protein orthology, from the curated rice pathway; names of forms and residue numbers follow that pathway's proteins.

Steps (the source gives no order):

1. Expression of CINV1
Outputs: Homologues of CINV1
Takes place in: cytosol
Where:
  Homologues of CINV1 = any of JcCA0029531.10, JcCA0044421.10

2. Expression of DGL1
Outputs: JcCB0027861.10
Takes place in: nucleoplasm

3. Expression of GATB
Outputs: JcCB0756221.10
Takes place in: mitochondrial matrix

4. Expression of GLU3
Outputs: Homologues of GLU3
Takes place in: plasma membrane
Where:
  Homologues of GLU3 = any of JcCB0290761.10, JcCB0067131.20

5. Expression of GNA1
Outputs: JcCA0081341.40
Takes place in: cytosol

6. Expression of SHB
Outputs: Homologues of SHB
Takes place in: nucleoplasm
Where:
  Homologues of SHB = any of JcCB0339681.10, JcCB0456651.10

7. Expression of ORC3
Outputs: JcCA0311061.10
Takes place in: nucleoplasm

8. Proteosomal degradation of IAA13
Inputs: Homologues of OsIAA11
Takes place in: nucleoplasm
Where:
  Homologues of OsIAA11 = any of JcCB0063661.10, JcCB0398801.10, JcCB0891141.10

Participating genes (13): JcCA0029531.10, JcCA0044421.10, JcCA0081341.40, JcCA0311061.10, JcCB0027861.10, JcCB0063661.10, JcCB0067131.20, JcCB0290761.10, JcCB0339681.10, JcCB0398801.10, JcCB0456651.10, JcCB0756221.10, JcCB0891141.10

Pathway: Primary root development
Plant Reactome R-JCU-9030654; GO: primary root development (GO:0080022)

Part of: Root structure development